Protein biosynthesis > aminoacyl-tRNA synthetase activities > phenylalanine-tRNA ligase heterodimer > subunit alpha
Setaria viridis, MapMan bin assignment (PLAZA 5.0)

Identifier: 17.2.16.1
Parent bin: Protein biosynthesis > aminoacyl-tRNA synthetase activities > phenylalanine-tRNA ligase heterodimer

Genes assigned to this bin (1):
- LOC117839092 (phenylalanine--tRNA ligase alpha subunit, cytoplasmic)
